Pathway: Vitamin B6 metabolism - Anoplophora glabripennis (Asian longhorned beetle)
KEGG pathway agb00750
Organism: Anoplophora glabripennis (Asian longhorned beetle) (Eukaryotes > Animals > Insects > Coleoptera)
Genes are placed on KEGG's reference pathway by orthology. The organism may not use every step.
Class: Metabolism > Metabolism of cofactors and vitamins

[Reactions]
* 2-Oxo-3-hydroxy-4-phosphobutanoate <=> O-Phospho-4-hydroxy-L-threonine. O-Phospho-4-hydroxy-L-threonine + 2-Oxoglutarate <=> 2-Oxo-3-hydroxy-4-phosphobutanoate + L-Glutamate (R05085, EC 2.6.1.52). Catalysed by phosphoserine aminotransferase: 108906515.
* Pyridoxine phosphate => Pyridoxal phosphate. Pyridoxine phosphate + Oxygen <=> Hydrogen peroxide + Pyridoxal phosphate (R00278, EC 1.4.3.5). Catalysed by pyridoxamine 5'-phosphate oxidase: 108904261, 108904283.
* Pyridoxal => Pyridoxal phosphate. ATP + Pyridoxal <=> ADP + Pyridoxal phosphate (R00174, EC 2.7.1.35). Catalysed by pyridoxine kinase: 108916125.
* Pyridoxal phosphate => Pyridoxal. Pyridoxal phosphate + H2O <=> Pyridoxal + Orthophosphate (R00173, EC 3.1.3.74). Catalysed by pyridoxal phosphate phosphatase PHOSPHO2: 108913965.
* Pyridoxine <=> Pyridoxal. Pyridoxine + Oxygen <=> Pyridoxal + Hydrogen peroxide (R01711, EC 1.4.3.5). Catalysed by pyridoxamine 5'-phosphate oxidase: 108904261, 108904283.
* Pyridoxine => Pyridoxine phosphate. ATP + Pyridoxine <=> ADP + Pyridoxine phosphate (R01909, EC 2.7.1.35). Catalysed by pyridoxine kinase: 108916125.
* Pyridoxine phosphate => Pyridoxine. Pyridoxine + Orthophosphate <=> Pyridoxine phosphate + H2O (R01911, EC 3.1.3.74). Catalysed by pyridoxal phosphate phosphatase PHOSPHO2: 108913965.
* Pyridoxamine phosphate => Pyridoxal phosphate. Pyridoxamine phosphate + H2O + Oxygen <=> Pyridoxal phosphate + Ammonia + Hydrogen peroxide (R00277, EC 1.4.3.5). Catalysed by pyridoxamine 5'-phosphate oxidase: 108904261, 108904283.
* Pyridoxamine <=> Pyridoxal. Pyridoxamine + H2O + Oxygen <=> Pyridoxal + Ammonia + Hydrogen peroxide (R01710, EC 1.4.3.5). Catalysed by pyridoxamine 5'-phosphate oxidase: 108904261, 108904283.
* Pyridoxamine => Pyridoxamine phosphate. ATP + Pyridoxamine <=> ADP + Pyridoxamine phosphate (R02493, EC 2.7.1.35). Catalysed by pyridoxine kinase: 108916125.
* Pyridoxamine phosphate => Pyridoxamine. Pyridoxamine + Orthophosphate <=> Pyridoxamine phosphate + H2O (R02494, EC 3.1.3.74). Catalysed by pyridoxal phosphate phosphatase PHOSPHO2: 108913965.
